Acylcarnitine dimethylidenebutanedioylcarnitine (SMP0123828, PW125284)

Organism: Homo sapiens
Category: Metabolite Pathway / Metabolic

Summary:
dimethylidenebutanedioylcarnitine is an acylcarnitine. The general role of acylcarnitines is to transport acyl-groups, organic acids and fatty acids, from the cytoplasm into the mitochondria so that they can be broken down to produce energy. As part of this process, dimethylidenebutanedioic acid is first transported into the cell via the long-chain fatty acid transport protein 1 (FATP1). Once inside the cell it undergoes a reaction to form an acyl-CoA derivative called dimethylidenebutanedioyl-CoA. This reaction is facilitated by the long-chain fatty-acid CoA ligase 1 protein, which adds a CoA moiety to appropriate acyl groups. Many acyl-CoA groups will then further react with other zwitterionic compounds such as carnitine (to form acylcarnitines) and amino acids (to form acyl amides). The carnitine needed to form acylcarnitines inside the cell is transported into the cell by the organic cation/carnitine transporter 2. In forming an acylcarnitine derivative, dimethylidenebutanedioyl-CoA reacts with L-carnitine to form dimethylidenebutanedioylcarnitine. This reaction is catalyzed by carnitine O-palmitoyltransferase. This enzyme resides in the mitochondrial outer membrane. While this reaction takes place, the dimethylidenebutanedioylcarnitine is moved into the mitochondrial intermembrane space. Following the reaction, the newly synthesized acylcarnitine is transported into the mitochondrial matrix by a mitochondrial carnitine/acylcarnitine carrier protein found in the mitochondrial inner membrane. Once in the matrix, dimethylidenebutanedioylcarnitine can react with the carnitine O-palmitoyltransferase 2 enzyme found in the mitochondrial inner membrane to once again form dimethylidenebutanedioyl-CoA and L-carnitine. dimethylidenebutanedioyl-CoA then enters into the mitochondrial beta-oxidation pathway to form aceytl-CoA. Acetyl-CoA can go on to enter the TCA cycle, or it can react with L-carnitine to form L-acetylcarnitine in a reaction catalyzed by Carnitine O-acetyltransferase. This reaction can occur in both directions, and L-acetylcarnitine and CoA can react to form acetyl-CoA and L-carnitine in certain circumstances. Finally, acetyl-CoA in the cytosol can be catalyzed by acetyl-CoA carboxylase 1 to form malonyl-CoA, which inhibits the action of carnitine O-palmitoyltransferase 1, thereby preventing dimethylidenebutanedioylcarnitine from forming and thereby preventing it from being transported into the mitochondria.

Reactions among these elements:
1. Malonyl-CoA => Acetyl-CoA + Carbon dioxide; catalyst: Malonyl-CoA decarboxylase, mitochondrial (MLYCD)
2. Acetyl-CoA + L-Carnitine <=> L-Acetylcarnitine + Coenzyme A; catalyst: Carnitine O-acetyltransferase (CRAT)
3. L-Acetylcarnitine + L-Carnitine => Acetyl-CoA + Coenzyme A; catalyst: Carnitine O-acetyltransferase (CRAT)
4. Acetyl-CoA => Malonyl-CoA; catalyst: Acetyl-CoA carboxylase 1 (ACACA)

Proteins:
Carnitine O-palmitoyltransferase 1, liver isoform (CPT1A, P50416); Long-chain fatty acid transport protein 1 (SLC27A1, Q6PCB7); Mitochondrial carnitine/acylcarnitine carrier protein (SLC25A20, O43772); Long-chain-fatty-acid--CoA ligase 1 (ACSL1, P33121); Acetyl-CoA carboxylase 1 (ACACA, Q13085); Malonyl-CoA decarboxylase, mitochondrial (MLYCD, O95822); Carnitine O-palmitoyltransferase 2, mitochondrial (CPT2, P23786); Carnitine O-acetyltransferase (CRAT, P43155); Transporter

Genes in the diagram:
SLC22A5

Compounds and other labels in the diagram:
Acetyl-CoA; Adenosine monophosphate; Adenosine triphosphate; Biotin; Carbon dioxide; Coenzyme A; Fatty Acids; L-Acetylcarnitine; L-Carnitine; Magnesium; Malonyl-CoA; Manganese; Pyrophosphate

References:
PMID 1607358, PMID 8584017, PMID 14702039, PMID 12189492, PMID 7892212